Urea cycle in Lactobacillus florum 2F
Subsystem of AGORA2 Lactobacillus florum 2F, a genome-scale metabolic model of Lactobacillus florum 2F, version 2.01. It holds 4 reactions and 5 genes.
Reactions are grouped by the subsystem they have in other AGORA2 strains.

reaction | equation | compartment | EC | gene rule | PMID
Acetylornithine deacetylase, reversible | N(2)-acetyl-L-ornithine + H2O <=> Acetate + Ornithine | cytoplasm | 3.5.1.14, 3.5.1.16 | B807_RS03800 or B807_RS02115 or B807_RS05285 or B807_RS02920 | -
ornithine carbamoyltransferase | Carbamoyl phosphate + Ornithine <=> L-citrulline + H+ + phosphate | cytoplasm | 2.1.3.3 | B807_RS03275 | -
Ornithine Decarboxylase | H+ + Ornithine => CO2 + Putrescine | cytoplasm | 4.1.1.17 | - | -
L-Glutamate 5-Semialdehyde Dehydratase (Spontaneous) | L-Glutamate 5-semialdehyde => 1-Pyrroline-5-carboxylate + H2O + H+ | cytoplasm | - | - | -

Genes: B807_RS03800, B807_RS02115, B807_RS05285, B807_RS02920, B807_RS03275